# External stimuli response > toxic compounds > arsenic

Organism: Saccharum spontaneum
Source: MapMan bin assignment (PLAZA 5.0)

External stimuli response > toxic compounds > arsenic > arsenate reductase (ACR2) (7):
- Sspon.01G0013620-1A
- Sspon.01G0013620-2C
- Sspon.01G0013620-3D
- Sspon.01G0050380-1C
- Sspon.01G0050380-1P
- Sspon.01G0050380-2D
- Sspon.01G0050380-2P

External stimuli response > toxic compounds > arsenic > arsenate reductase (HAC) (15):
- Sspon.08G0024790-1P
- Sspon.08G0024790-2D
- Sspon.04G0034910-1C
- Sspon.04G0034050-1C
- Sspon.08G0024790-1C
- Sspon.05G0013570-1P
- Sspon.08G0001060-3C
- Sspon.08G0001060-1P
- Sspon.08G0001060-1A
- Sspon.08G0027790-1D
- Sspon.04G0021130-2B
- Sspon.08G0001060-2B
- Sspon.04G0021130-1A
- Sspon.08G0001060-4D
- Sspon.05G0013570-1A

External stimuli response > toxic compounds > arsenic > glutathione-mediated detoxification (14):
Sspon.01G0039070-1B, Sspon.01G0039070-2C, Sspon.01G0039070-3D, Sspon.01G0039080-1B, Sspon.02G0040900-1B, Sspon.02G0040900-2C, Sspon.02G0042310-3P, Sspon.03G0023640-2B, Sspon.03G0023640-3C, Sspon.03G0023640-4D, Sspon.03G0023650-1A, Sspon.03G0036970-1B, Sspon.03G0036970-1P, Sspon.03G0036970-2C

External stimuli response > toxic compounds > arsenic > vacuolar sequestration (3):
- Sspon.05G0002830-1P
- Sspon.05G0002830-2D
- Sspon.05G0002880-2C

Identifier: 26.7.2
Parent bin: External stimuli response > toxic compounds
Child terms with annotated genes: External stimuli response > toxic compounds > arsenic > arsenate reductase (ACR2) (7); External stimuli response > toxic compounds > arsenic > arsenate reductase (HAC) (15); External stimuli response > toxic compounds > arsenic > glutathione-mediated detoxification (14); External stimuli response > toxic compounds > arsenic > vacuolar sequestration (3)
